ADP-L-glycero-beta-D-manno-heptose biosynthesis in Burkholderia dolosa

Class: Nucleotide-sugar biosynthesis. Proteins placed by automatic annotation (unreviewed entries).

Sub-pathway: ADP-L-glycero-beta-D-manno-heptose from D-glycero-beta-D-manno-heptose 7-phosphate
Step 4 of 4: ADP-glyceromanno-heptose 6-epimerase (EC 5.1.3.20). Genes: rfaD (I6K02_11225, A0A892I6D9)
  ADP-D-glycero-beta-D-manno-heptose = ADP-L-glycero-beta-D-manno-heptose [RHEA:17577]
